One subsystem of EMBL GEMs Sebaldella termitidis ATCC 33386, a genome-scale metabolic model of Sebaldella termitidis ATCC 33386: 36 reactions and 22 genes.
The model file names no subsystems; reactions are grouped by the subsystem or pathway that their identifiers have in BiGG, VMH, KEGG or MetaCyc, so a group may be only a fragment of its pathway.

reaction | equation | compartment | EC | gene rule | PMID
4 aminobutyrate reversible transport in via proton symport | 4-Aminobutanoate [extracellular space] + H+ [extracellular space] <=> 4-Aminobutanoate [cytosol] + H+ [cytosol] | several | - | - | -
Acetaldehyde reversible transport | Acetaldehyde [extracellular space] <=> Acetaldehyde [cytosol] | several | - | none (spontaneous) | -
N-acetyl-D-mannosamine transport via PTS | Phosphoenolpyruvate [cytosol] + N-Acetyl-D-mannosamine [extracellular space] => N-Acetyl-D-mannosamine 6-phosphate [cytosol] + Pyruvate [cytosol] | several | - | WP_012861442.1 and WP_012861443.1 and WP_012861444.1 and WP_012861485.1 and WP_012863288.1 | -
N-acetylneuraminate proton symport | N-Acetylneuraminate [extracellular space] + H+ [extracellular space] => N-Acetylneuraminate [cytosol] + H+ [cytosol] | several | - | - | -
L alanine reversible transport via proton symport | L-Alanine [extracellular space] + H+ [extracellular space] <=> L-Alanine [cytosol] + H+ [cytosol] | several | - | WP_012860042.1 or WP_012862393.1 | -
Alanine-Sodium symporter | L-Alanine [extracellular space] + Sodium [extracellular space] => L-Alanine [cytosol] + Sodium [cytosol] | several | - | WP_012860042.1 | -
L arganine reversible transport via proton symport | L-Arginine [extracellular space] + H+ [extracellular space] => L-Arginine [cytosol] + H+ [cytosol] | several | - | WP_012862867.1 | -
Butyrate transport via proton symport, reversible | Butyrate (n-C4:0) [extracellular space] + H+ [extracellular space] <=> Butyrate (n-C4:0) [cytosol] + H+ [cytosol] | several | - | - | -
Benzoate transport (diffusion) | Benzoate [extracellular space] <=> Benzoate [cytosol] | several | - | none (spontaneous) | -
Choline transport via proton symport | Choline [extracellular space] + H+ [extracellular space] <=> Choline [cytosol] + H+ [cytosol] | several | - | - | -
CO2 transporter via diffusion | CO2 [extracellular space] <=> CO2 [cytosol] | several | - | none (spontaneous) | -
D lactate transport via proton symport | H+ [extracellular space] + D-Lactate [extracellular space] <=> H+ [cytosol] + D-Lactate [cytosol] | several | - | WP_081439675.1 | -
Deoxyribose transport via ABC system | ATP [cytosol] + H2O [cytosol] + Deoxyribose [extracellular space] => ADP [cytosol] + H+ [cytosol] + Phosphate [cytosol] + Deoxyribose [cytosol] | several | - | - | -
Fructose transport via PEP:Pyr PTS (f6p generating) | Phosphoenolpyruvate [cytosol] + D-Fructose [extracellular space] => D-Fructose 6-phosphate [cytosol] + Pyruvate [cytosol] | several | - | WP_012861442.1 and WP_012861443.1 and WP_012861444.1 and WP_012861485.1 and WP_012863288.1 | -
Glyceraldehyde facilitated diffusion | D-Glyceraldehyde [extracellular space] <=> D-Glyceraldehyde [cytosol] | several | - | - | -
Glycolate transport via proton symport, reversible | Glycolate [extracellular space] + H+ [extracellular space] <=> Glycolate [cytosol] + H+ [cytosol] | several | - | - | -
Glycine reversible transport via proton symport | Glycine [extracellular space] + H+ [extracellular space] <=> Glycine [cytosol] + H+ [cytosol] | several | - | WP_012860042.1 | -
Guanine reversible transport via proton symport | Guanine [extracellular space] + H+ [extracellular space] => Guanine [cytosol] + H+ [cytosol] | several | - | WP_012862167.1 | -
H2O transport via diffusion | H2O [extracellular space] <=> H2O [cytosol] | several | - | WP_012862652.1 (can also be spontaneous) | -
H2St | Hydrogen sulfide [extracellular space] <=> Hydrogen sulfide [cytosol] | several | - | none (spontaneous) | -
Hypoxanthine reversible transport via proton symport | H+ [extracellular space] + Hypoxanthine [extracellular space] => H+ [cytosol] + Hypoxanthine [cytosol] | several | - | WP_012862167.1 | -
Potassium reversible transport  via proton symport | H+ [extracellular space] + Potassium [extracellular space] => H+ [cytosol] + Potassium [cytosol] | several | - | WP_012859733.1 or WP_012861473.1 or (WP_012859732.1 and WP_012859733.1) | -
L lactate reversible transport via proton symport | H+ [extracellular space] + L-Lactate [extracellular space] <=> H+ [cytosol] + L-Lactate [cytosol] | several | - | - | -
Ammonia reversible transport | Ammonium [extracellular space] <=> Ammonium [cytosol] | several | - | WP_012860034.1 (can also be spontaneous) | -
NMN permease | NMN [extracellular space] => NMN [cytosol] | several | - | WP_012862558.1 | -
NO transport (diffusion) | Nitric oxide [extracellular space] <=> Nitric oxide [cytosol] | several | - | - | -
O2 transport  diffusion | O2 [extracellular space] <=> O2 [cytosol] | several | - | none (spontaneous) | -
Pantothenate sodium symporter | Sodium [extracellular space] + (R)-Pantothenate [extracellular space] <=> Sodium [cytosol] + (R)-Pantothenate [cytosol] | several | - | WP_012861985.1 | -
L proline reversible transport via proton symport | H+ [extracellular space] + L-Proline [extracellular space] <=> H+ [cytosol] + L-Proline [cytosol] | several | - | WP_012861248.1 | -
Putrescine/ornithine antiporter | Ornithine [cytosol] + Putrescine [extracellular space] <=> Putrescine [cytosol] + Ornithine [extracellular space] | several | - | WP_012862736.1 | -
Spermidine transport out via proton antiport | Spermidine [cytosol] + H+ [extracellular space] => H+ [cytosol] + Spermidine [extracellular space] | several | - | - | -
Succinate transport via proton symport | H+ [extracellular space] + Succinate [extracellular space] <=> H+ [cytosol] + Succinate [cytosol] | several | - | WP_012862637.1 | -
Thiamine transport in via proton symport | H+ [extracellular space] + Thiamin [extracellular space] => H+ [cytosol] + Thiamin [cytosol] | several | - | - | -
Uracil transport via facilated diffusion | Uracil [extracellular space] <=> Uracil [cytosol] | several | - | WP_012860075.1 | -
Urea transport via facilitate diffusion | Urea [extracellular space] <=> Urea [cytosol] | several | - | - | -
Xanthine reversible transport | Xanthine [extracellular space] <=> Xanthine [cytosol] | several | - | WP_012861710.1 | -

Genes: WP_012861442.1, WP_012861443.1, WP_012861444.1, WP_012861485.1, WP_012863288.1, WP_012860042.1, WP_012862393.1, WP_012862867.1, WP_081439675.1, WP_012862167.1, WP_012862652.1, WP_012859733.1, WP_012861473.1, WP_012859732.1, WP_012860034.1, WP_012862558.1, WP_012861985.1, WP_012861248.1, WP_012862736.1, WP_012862637.1, WP_012860075.1, WP_012861710.1

Subsystem: Transport, extracellular